XMP biosynthesis via de novo pathway in Emergomyces africanus

Class: Purine metabolism. Proteins placed by automatic annotation (unreviewed entries).

Sub-pathway: XMP from IMP
Step 1 of 1: IMP dehydrogenase (EC 1.1.1.205). Genes: ACJ72_07100 (A0A1B7NP67)
  IMP + NAD(+) + H2O = XMP + NADH + H(+) [RHEA:11708]
